Organism: Methanothermobacter defluvii. Proteins placed by automatic annotation (unreviewed entries).

Member: dTDP-4-dehydrorhamnose 3,5-epimerase (EC 5.1.3.13). Genes: C7452_1716 (A0A371NBQ1)
  dTDP-4-dehydro-6-deoxy-alpha-D-glucose = dTDP-4-dehydro-beta-L-rhamnose [RHEA:16969]

Pathway: dTDP-L-rhamnose biosynthesis (carbohydrate biosynthesis) in Methanothermobacter defluvii.
